Organism: Sphingopyxis flava. Proteins placed by automatic annotation (unreviewed entries).

Sub-pathway: (S)-tetrahydrodipicolinate from L-aspartate
Step 1 of 4: aspartate kinase (EC 2.7.2.4). Genes: SAMN06295937_1007168 (A0A1T5BW83)
  L-aspartate + ATP = 4-phospho-L-aspartate + ADP [RHEA:23776]
Step 2 of 4: aspartate-semialdehyde dehydrogenase (EC 1.2.1.11). Genes: asd (SAMN06295937_1008111, A0A1T5C1V9)
  L-aspartate 4-semialdehyde + phosphate + NADP(+) = 4-phospho-L-aspartate + NADPH + H(+) [RHEA:24284]
Step 3 of 4: 4-hydroxy-tetrahydrodipicolinate synthase (EC 4.3.3.7). Genes: dapA (SAMN06295937_1001188, A0A1T4ZUU1)
  L-aspartate 4-semialdehyde + pyruvate = (2S,4S)-4-hydroxy-2,3,4,5-tetrahydrodipicolinate + H2O + H(+) [RHEA:34171]
Step 4 of 4: 4-hydroxy-tetrahydrodipicolinate reductase (EC 1.17.1.8). Genes: dapB (SAMN06295937_102712, A0A1T5F0M2)
  (S)-2,3,4,5-tetrahydrodipicolinate + NADP(+) + H2O = (2S,4S)-4-hydroxy-2,3,4,5-tetrahydrodipicolinate + NADPH + H(+) [RHEA:35331]
  (S)-2,3,4,5-tetrahydrodipicolinate + NAD(+) + H2O = (2S,4S)-4-hydroxy-2,3,4,5-tetrahydrodipicolinate + NADH + H(+) [RHEA:35323]

Sub-pathway: LL-2,6-diaminopimelate from (S)-tetrahydrodipicolinate (succinylase route)
Step 1 of 3: 2,3,4,5-tetrahydropyridine-2,6-dicarboxylate N-succinyltransferase (EC 2.3.1.117). Genes: dapD (SAMN06295937_1005218, A0A1T5B6S4)
  (S)-2,3,4,5-tetrahydrodipicolinate + succinyl-CoA + H2O = (S)-2-succinylamino-6-oxoheptanedioate + CoA [RHEA:17325]
Step 3 of 3: succinyl-diaminopimelate desuccinylase (EC 3.5.1.18). Genes: dapE (SAMN06295937_10205, A0A1T5E8H9)
  N-succinyl-(2S,6S)-2,6-diaminopimelate + H2O = (2S,6S)-2,6-diaminopimelate + succinate [RHEA:22608]

Sub-pathway: DL-2,6-diaminopimelate from LL-2,6-diaminopimelate
Step 1 of 1: diaminopimelate epimerase (EC 5.1.1.7). Genes: dapF (SAMN06295937_1008101, A0A1T5C1I4)
  (2S,6S)-2,6-diaminopimelate = meso-2,6-diaminopimelate [RHEA:15393]

Sub-pathway: L-lysine from DL-2,6-diaminopimelate
Step 1 of 1: diaminopimelate decarboxylase (EC 4.1.1.20). Genes: lysA (SAMN06295937_1010152, A0A1T5CKU0)
  meso-2,6-diaminopimelate + H(+) = L-lysine + CO2 [RHEA:15101]

Pathway: L-lysine biosynthesis via DAP pathway (amino-acid biosynthesis) in Sphingopyxis flava.
